A KEGG organism pathway
Organism: Sporosarcina jeotgali (Prokaryotes > Bacteria > Bacilli > Sporosarcina)
Genes are placed on KEGG's reference pathway by orthology. The organism may not use every step.
Only part of this genome's gene assignments is listed here.

[Reaction sequence 1 (genes listed for only part of it)]
(1) Phosphoenolpyruvate + D-Erythrose 4-phosphate => 2-Dehydro-3-deoxy-D-arabino-heptonate 7-phosphate. Reaction R01826.
(2) 2-Dehydro-3-deoxy-D-arabino-heptonate 7-phosphate => 3-Dehydroquinate. 2-Dehydro-3-deoxy-D-arabino-heptonate 7-phosphate <=> 3-Dehydroquinate + Orthophosphate (R03083, EC 4.2.3.4). Catalysed by 3-dehydroquinate synthase: aroB (PGH26_05680).
(3) 3-Dehydroquinate <=> 3-Dehydroshikimate. 3-Dehydroquinate <=> 3-Dehydroshikimate + H2O (R03084, EC 4.2.1.10). Catalysed by 3-dehydroquinate dehydratase II: aroQ (PGH26_06445).
(4) 3-Dehydroshikimate <=> Shikimate. Shikimate + NADP+ <=> 3-Dehydroshikimate + NADPH + H+ (R02413, EC 1.1.1.25). Catalysed by shikimate dehydrogenase: aroE (PGH26_06010).
(5) Shikimate => Shikimate 3-phosphate. Reaction R02412.
(6) Shikimate 3-phosphate <=> 5-O-(1-Carboxyvinyl)-3-phosphoshikimate. Phosphoenolpyruvate + Shikimate 3-phosphate <=> Orthophosphate + 5-O-(1-Carboxyvinyl)-3-phosphoshikimate (R03460, EC 2.5.1.19). Catalysed by 3-phosphoshikimate 1-carboxyvinyltransferase: aroA (PGH26_05700).
(7) 5-O-(1-Carboxyvinyl)-3-phosphoshikimate => Chorismate. 5-O-(1-Carboxyvinyl)-3-phosphoshikimate <=> Chorismate + Orthophosphate (R01714, EC 4.2.3.5). Catalysed by chorismate synthase: aroC (PGH26_05675).

[Reaction sequence 2]
(1) Chorismate <=> Prephenate (R01715, EC 5.4.99.5). Catalysed by chorismate mutase: aroH (PGH26_05685).
(2) Prephenate => Phenylpyruvate. Prephenate <=> Phenylpyruvate + H2O + CO2 (R01373, EC 4.2.1.51). Catalysed by prephenate dehydratase: pheA (PGH26_08180).
(3) Phenylpyruvate <=> L-Phenylalanine. L-Phenylalanine + 2-Oxoglutarate <=> Phenylpyruvate + L-Glutamate (R00694, EC 2.6.1.1, 2.6.1.9). Catalysed by aspartate aminotransferase: PGH26_05800; histidinol-phosphate aminotransferase: hisC (PGH26_05690), hisC (PGH26_10300).

[Further reactions]
1-(2-Carboxyphenylamino)-1-deoxy-D-ribulose 5-phosphate <=> Indoleglycerol phosphate. 1-(2-Carboxyphenylamino)-1-deoxy-D-ribulose 5-phosphate <=> Indoleglycerol phosphate + CO2 + H2O (R03508, EC 4.1.1.48). Catalysed by indole-3-glycerol phosphate synthase: trpC (PGH26_15165).
Indoleglycerol phosphate <=> L-Tryptophan. L-Serine + Indoleglycerol phosphate <=> L-Tryptophan + D-Glyceraldehyde 3-phosphate + H2O (R02722, EC 4.2.1.20). Catalysed by tryptophan synthase alpha chain: trpA (PGH26_15150).
3-(4-Hydroxyphenyl)pyruvate <=> L-Tyrosine. L-Tyrosine + 2-Oxoglutarate <=> 3-(4-Hydroxyphenyl)pyruvate + L-Glutamate (R00734, EC 2.6.1.1, 2.6.1.9). Catalysed by aspartate aminotransferase: PGH26_05800; histidinol-phosphate aminotransferase: hisC.
L-Arogenate => L-Phenylalanine. L-Arogenate <=> L-Phenylalanine + H2O + CO2 (R00691, EC 4.2.1.51). Catalysed by prephenate dehydratase: pheA.
Indoleglycerol phosphate <=> Indole. Indoleglycerol phosphate <=> Indole + D-Glyceraldehyde 3-phosphate (R02340, EC 4.2.1.20). Catalysed by tryptophan synthase alpha chain: trpA.
Indole => L-Tryptophan. L-Serine + Indole <=> L-Tryptophan + H2O (R00674, EC 4.2.1.20). Catalysed by tryptophan synthase alpha chain: trpA.

Name of this pathway: Phenylalanine, tyrosine and tryptophan biosynthesis - Sporosarcina jeotgali
KEGG pathway sjt00400
Class: Metabolism > Amino acid metabolism

[Modules complete in this genome]
Shikimate pathway, phosphoenolpyruvate + erythrose-4P => chorismate (M00022)
